Organism: Halobacteroides halobius DSM 5150. Proteins placed by automatic annotation (unreviewed entries).

Sub-pathway: CTP from cytidine
Step 1 of 3: uridine/cytidine kinase (EC 2.7.1.48). Genes: udk (Halha_2057, L0KAB8)
  uridine + ATP = UMP + ADP + H(+) [RHEA:16825]
  cytidine + ATP = CMP + ADP + H(+) [RHEA:24674]

Pathway: CTP biosynthesis via salvage pathway (pyrimidine metabolism) in Halobacteroides halobius DSM 5150.
